A KEGG organism pathway
Organism: Lactobacillus helveticus CNRZ32 (Prokaryotes > Bacteria > Bacilli > Lactobacillus)
The steps and any description are KEGG's general ones. This genome's genes are matched to them by orthology.

[Reaction sequence 1]
1. D-Glucose 1-phosphate => dTDP-glucose. dTTP + D-Glucose 1-phosphate <=> Diphosphate + dTDP-glucose (R02328, EC 2.7.7.24). Catalysed by glucose-1-phosphate thymidylyltransferase: lhe_0428.
2. dTDP-glucose => dTDP-4-oxo-6-deoxy-D-glucose. dTDP-glucose <=> dTDP-4-oxo-6-deoxy-D-glucose + H2O (R06513, EC 4.2.1.46). Catalysed by dTDP-glucose 4,6-dehydratase: lhe_0427.
3. dTDP-4-oxo-6-deoxy-D-glucose <=> dTDP-4-dehydro-beta-L-rhamnose (R06514, EC 5.1.3.13). Catalysed by dTDP-4-dehydrorhamnose 3,5-epimerase: lhe_0429.
4. dTDP-4-dehydro-beta-L-rhamnose => dTDP-L-rhamnose. dTDP-L-rhamnose + NADP+ <=> dTDP-4-dehydro-beta-L-rhamnose + NADPH + H+ (R02777, EC 1.1.1.133). Catalysed by dTDP-4-dehydrorhamnose reductase: lhe_0430.

[Further reactions]
D-Glucose 1-phosphate <=> D-Glucose 6-phosphate (R08639, EC 5.4.2.2). Catalysed by phosphoglucomutase: lhe_0694.

The pathway described above: Streptomycin biosynthesis - Lactobacillus helveticus CNRZ32
KEGG pathway lhv00521
Class: Metabolism > Biosynthesis of other secondary metabolites

[Modules complete in this genome]
dTDP-L-Rha biosynthesis, Glc-1P => dTDP-L-Rha (M00793)
